Organism: Basilea psittacipulmonis DSM 24701. Proteins placed by automatic annotation (unreviewed entries).

Sub-pathway: CDP-diacylglycerol from sn-glycerol 3-phosphate
Step 3 of 3: phosphatidate cytidylyltransferase (EC 2.7.7.41). Genes: IX83_04325 (A0A077DDE4)
  a 1,2-diacyl-sn-glycero-3-phosphate + CTP + H(+) = a CDP-1,2-diacyl-sn-glycerol + diphosphate [RHEA:16229]

Pathway: CDP-diacylglycerol biosynthesis (phospholipid metabolism) in Basilea psittacipulmonis DSM 24701.
